Organism: Erigeron canadensis
Source: MapMan bin assignment (PLAZA 5.0)

Component (1):
ECA238G2056

Component (5):
ECA232G0439, ECA238G2570, ECA246G0150, ECA246G4455, ECA247G0783

Catalytic component (6):
ECA247G1738, ECA234G2474, ECA238G2339, ECA236G1916, ECA246G2151, ECA233G4433

Scaffolding component (3):
ECA233G3554, ECA234G0780, ECA246G0634

Regulatory component TON2/FASS (2):
ECA246G1561, ECA240G1474

MapMan bin: Cell cycle organisation > cytokinesis > preprophase microtubule organization > TON1-TRM-PP2A (TTP) preprophase band formation complex
Identifier: 13.4.1.2
Parent bin: Cell cycle organisation > cytokinesis > preprophase microtubule organization
Child terms with annotated genes: Cell cycle organisation > cytokinesis > preprophase microtubule organization > TON1-TRM-PP2A (TTP) preprophase band formation complex > component TON1 (1); Cell cycle organisation > cytokinesis > preprophase microtubule organization > TON1-TRM-PP2A (TTP) preprophase band formation complex > component TRM (5); Cell cycle organisation > cytokinesis > preprophase microtubule organization > TON1-TRM-PP2A (TTP) preprophase band formation complex > catalytic component PP2A-phosphatase (6); Cell cycle organisation > cytokinesis > preprophase microtubule organization > TON1-TRM-PP2A (TTP) preprophase band formation complex > scaffolding component PP2A-phosphatase (3); Cell cycle organisation > cytokinesis > preprophase microtubule organization > TON1-TRM-PP2A (TTP) preprophase band formation complex > PP2A-phosphatase regulatory component TON2/FASS (2)
